Pathway: Base excision repair - Pedobacter paludisoli MW01-1-1
KEGG pathway pedm03410
Organism: Pedobacter paludisoli MW01-1-1 (Prokaryotes > Bacteria > Bacteroidota > Sphingobacteriales)
Genes are placed on KEGG's reference pathway by orthology. The organism may not use every step.
Only part of this genome's gene assignments is listed here.
Class: Genetic Information Processing > Replication and repair

[Genes]
  polA (ACJVDK_15320): DNA polymerase I [K02335; EC 2.7.7.7]
